Pectin degradation in Microbotryum lychnidis-dioicae p1A1 Lamole

Class: Glycan metabolism. Proteins placed by automatic annotation (unreviewed entries).

Other members. Genes: MVLG_02681 (U5H5X2), MVLG_02682 (U5H5X3), MVLG_04072 (U5HA37), MVLG_04073 (U5HA38), MVLG_04075 (U5HA40)
